Cyanoamino acid metabolism - Desulfofustis limnaeus
KEGG pathway dlm00460
Organism: Desulfofustis limnaeus (Prokaryotes > Bacteria > Thermodesulfobacteriota > Desulfofustis)
Projected from a reference pathway through KEGG orthologs, so not all of it need apply to this organism.
Class: Metabolism > Metabolism of other amino acids

## Reactions
- alpha-Aminopropiononitrile => Alanine. alpha-Aminopropiononitrile + 2 H2O <=> Alanine + Ammonia (R03542, EC 3.5.5.1). Catalysed by nitrilase: DPPLL_04100.
- gamma-Amino-gamma-cyanobutanoate => Glutamate. gamma-Amino-gamma-cyanobutanoate + 2 H2O <=> Glutamate + Ammonia (R01887, EC 3.5.5.1). Catalysed by nitrilase: DPPLL_04100.
- 3-Cyano-L-alanine => gamma-Glutamyl-beta-cyanoalanine. 3-Cyano-L-alanine + L-Glutamate <=> gamma-Glutamyl-beta-cyanoalanine + H2O (R03970, EC 2.3.2.2). Catalysed by gamma-glutamyltranspeptidase / glutathione hydrolase: DPPLL_26950.
- 3-Aminopropiononitrile => gamma-Glutamyl-beta-aminopropiononitrile. 3-Aminopropiononitrile + L-Glutamate <=> gamma-Glutamyl-beta-aminopropiononitrile + H2O (R03971, EC 2.3.2.2). Catalysed by gamma-glutamyltranspeptidase / glutathione hydrolase: DPPLL_26950.
- Glycine <=> L-Serine. 5,10-Methylenetetrahydrofolate + Glycine + H2O <=> Tetrahydrofolate + L-Serine (R00945, EC 2.1.2.1). Catalysed by glycine hydroxymethyltransferase: glyA (DPPLL_09650).
